A KEGG organism pathway
Organism: Georgenia yuyongxinii (Prokaryotes > Bacteria > Actinomycetota > Georgenia)
The steps and any description are KEGG's general ones. This genome's genes are matched to them by orthology.

## Reactions
Palmitoyl-CoA => trans-Hexadec-2-enoyl-CoA. Palmitoyl-CoA + FAD <=> trans-Hexadec-2-enoyl-CoA + FADH2 (R01279, EC 1.3.3.6). Catalysed by acyl-CoA oxidase: FE374_17045.
Tetradecanoyl-CoA => trans-Tetradec-2-enoyl-CoA. Tetradecanoyl-CoA + FAD <=> trans-Tetradec-2-enoyl-CoA + FADH2 (R03990, EC 1.3.3.6). Catalysed by acyl-CoA oxidase: FE374_17045.
Lauroyl-CoA => 2-trans-Dodecenoyl-CoA. Lauroyl-CoA + FAD <=> 2-trans-Dodecenoyl-CoA + FADH2 (R03857, EC 1.3.3.6). Catalysed by acyl-CoA oxidase: FE374_17045.
Decanoyl-CoA => trans-Dec-2-enoyl-CoA. Decanoyl-CoA + FAD <=> trans-Dec-2-enoyl-CoA + FADH2 (R04754, EC 1.3.3.6). Catalysed by acyl-CoA oxidase: FE374_17045.
Octanoyl-CoA => trans-Oct-2-enoyl-CoA. Octanoyl-CoA + FAD <=> trans-Oct-2-enoyl-CoA + FADH2 (R03777, EC 1.3.3.6). Catalysed by acyl-CoA oxidase: FE374_17045.
Hexanoyl-CoA => trans-Hex-2-enoyl-CoA. Hexanoyl-CoA + FAD <=> trans-Hex-2-enoyl-CoA + FADH2 (R04751, EC 1.3.3.6). Catalysed by acyl-CoA oxidase: FE374_17045.
3-Oxohexanoyl-CoA <=> Butanoyl-CoA + Acetyl-CoA. Acetyl-CoA + Butanoyl-CoA <=> CoA + 3-Oxohexanoyl-CoA (R01177, EC 2.3.1.9). Catalysed by acetyl-CoA C-acetyltransferase: FE374_14370, FE374_17055, FE374_17380.
Butanoyl-CoA => Crotonoyl-CoA. Butanoyl-CoA + FAD <=> FADH2 + Crotonoyl-CoA (R01175, EC 1.3.3.6). Catalysed by acyl-CoA oxidase: FE374_17045.
Acetoacetyl-CoA <=> Acetyl-CoA. 2 Acetyl-CoA <=> CoA + Acetoacetyl-CoA (R00238, EC 2.3.1.9). Catalysed by acetyl-CoA C-acetyltransferase: FE374_14370, FE374_17055, FE374_17380.
Hexadecanoic acid <=> Palmitoyl-CoA. ATP + Hexadecanoic acid + CoA <=> AMP + Palmitoyl-CoA + Diphosphate (R01280, EC 6.2.1.3). Catalysed by long-chain-fatty-acid---CoA ligase: FE374_05850, FE374_06490, FE374_08405.
Glutaryl-CoA => Crotonoyl-CoA. Glutaryl-CoA + FAD <=> FADH2 + Crotonoyl-CoA + CO2 (R02487, EC 1.3.8.6). Catalysed by glutaryl-CoA dehydrogenase: FE374_04695.
Primary alcohol <=> Aldehyde. Primary alcohol + NAD+ <=> Aldehyde + NADH + H+ (R00623, EC 1.1.1.1). Catalysed by acetaldehyde dehydrogenase / alcohol dehydrogenase: adhE (FE374_01905).
Aldehyde <=> Fatty acid. Aldehyde + NAD+ + H2O <=> Fatty acid + NADH + H+ (R00631, EC 1.2.1.3). Catalysed by aldehyde dehydrogenase (NAD+): FE374_00900, FE374_04930, FE374_14350.
Oxidized rubredoxin => Reduced rubredoxin. 2 Reduced rubredoxin + NAD+ + H+ <=> 2 Oxidized rubredoxin + NADH (R02000, EC 1.18.1.3). Catalysed by 3-phenylpropionate/trans-cinnamate dioxygenase ferredoxin reductase component: FE374_00890, FE374_15245.

The pathway described above: Fatty acid degradation - Georgenia yuyongxinii
KEGG pathway gyu00071
Class: Metabolism > Lipid metabolism

## Modules complete in this genome
beta-Oxidation, acyl-CoA synthesis (M00086)
